Organism: Salvia bowleyana
Source: MapMan bin assignment (PLAZA 5.0)

Subunit 2 (2):
SalBow7G3779 SalBow7G4708

MapMan bin: RNA biosynthesis > DNA-dependent RNA polymerase (Pol) complexes > Pol II catalytic components
Identifier: 15.1.2
Parent bin: RNA biosynthesis > DNA-dependent RNA polymerase (Pol) complexes
Child terms with annotated genes: RNA biosynthesis > DNA-dependent RNA polymerase (Pol) complexes > Pol II catalytic components > subunit 2 (2)
